Glutathione metabolism in Pseudooceanicola atlanticus

Class: Sulfur metabolism. Proteins placed by automatic annotation (unreviewed entries).

Member: glutathione gamma-glutamate hydrolase (EC 3.4.19.13); gamma-glutamyltransferase (EC 2.3.2.2). Genes: ATO9_17505 (A0A0A0EBK3)
  glutathione + H2O = L-cysteinylglycine + L-glutamate [RHEA:28807]
  an S-substituted glutathione + H2O = an S-substituted L-cysteinylglycine + L-glutamate [RHEA:59468]
  an N-terminal (5-L-glutamyl)-[peptide] + an alpha-amino acid = 5-L-glutamyl amino acid + an N-terminal L-alpha-aminoacyl-[peptide] [RHEA:23904]
